Glycine, serine and threonine metabolism - Buteo buteo (common buzzard)
KEGG pathway bbut00260
Organism: Buteo buteo (common buzzard) (Eukaryotes > Animals > Birds > Accipitriformes)
Genes are placed on KEGG's reference pathway by orthology. The organism may not use every step.
Only part of this genome's gene assignments is listed here.
Class: Metabolism > Amino acid metabolism

Betaine biosynthesis, choline => betaine (module M00555, complete in this genome)
1) Choline => Betaine aldehyde. Choline + Acceptor <=> Betaine aldehyde + Reduced acceptor (R01025, EC 1.1.99.1). Catalysed by choline dehydrogenase: CHDH (142042962).
2) Betaine aldehyde => Betaine. Betaine aldehyde + NAD+ + H2O <=> Betaine + NADH + 2 H+ (R02565, EC 1.2.1.8). Catalysed by aldehyde dehydrogenase family 7 member A1: ALDH7A1 (142027197). Alternatively: Betaine aldehyde + NADP+ + H2O <=> Betaine + NADPH + 2 H+ (R02566, EC 1.2.1.8). Catalysed by aldehyde dehydrogenase family 7 member A1: ALDH7A1.

Betaine metabolism, animals, betaine => glycine (module M00974, complete in this genome)
1) Betaine => N,N-Dimethylglycine. Betaine + L-Homocysteine <=> N,N-Dimethylglycine + L-Methionine (R02821, EC 2.1.1.5). Catalysed by betaine-homocysteine S-methyltransferase: 142027025.
2) N,N-Dimethylglycine => Sarcosine. N,N-Dimethylglycine + Tetrahydrofolate + Electron-transferring flavoprotein <=> Sarcosine + 5,10-Methylenetetrahydrofolate + Reduced electron-transferring flavoprotein (R01565, EC 1.5.8.4). Catalysed by dimethylglycine dehydrogenase: DMGDH (142026466).
3) Sarcosine => Glycine. Sarcosine + Tetrahydrofolate + Electron-transferring flavoprotein <=> Glycine + 5,10-Methylenetetrahydrofolate + Reduced electron-transferring flavoprotein (R00611, EC 1.5.8.3). Catalysed by sarcosine dehydrogenase: SARDH (142043801).

Creatine pathway (module M00047, complete in this genome)
1) L-Arginine => Guanidinoacetate. L-Arginine + Glycine <=> L-Ornithine + Guanidinoacetate (R00565, EC 2.1.4.1). Catalysed by glycine amidinotransferase: GATM (142038507).
2) Guanidinoacetate => Creatine. S-Adenosyl-L-methionine + Guanidinoacetate <=> S-Adenosyl-L-homocysteine + Creatine (R01883, EC 2.1.1.2). Catalysed by guanidinoacetate N-methyltransferase: GAMT (142035587).
3) Creatine => Phosphocreatine. ATP + Creatine <=> ADP + Phosphocreatine (R01881, EC 2.7.3.2). Catalysed by creatine kinase: CKMT2 (142027231), CKB (142031913), CKMT1A (142038876); creatine kinase M-type: CKM (142027385).
4) Phosphocreatine => Creatinine. Phosphocreatine <=> Creatinine + Orthophosphate (R07420). Non-enzymatic.

Betaine degradation, bacteria, betaine => pyruvate (module M00975, partly present)
1) Betaine => N,N-Dimethylglycine. Reaction R13016.
2) N,N-Dimethylglycine => Sarcosine. Reaction R01565 (DMGDH), as in step 2 of module M00974.
3) Sarcosine => Glycine. Sarcosine + H2O + Oxygen <=> Glycine + Formaldehyde + Hydrogen peroxide (R00610, EC 1.5.3.1). Catalysed by sarcosine oxidase / L-pipecolate oxidase: PIPOX (142033110).
4) Glycine <=> L-Serine. 5,10-Methylenetetrahydrofolate + Glycine + H2O <=> Tetrahydrofolate + L-Serine (R00945, EC 2.1.2.1). Catalysed by glycine hydroxymethyltransferase: SHMT2 (142041113), SHMT1 (142045384).
5) L-Serine => Pyruvate. L-Serine <=> Pyruvate + Ammonia (R00220, EC 4.3.1.17, 4.3.1.19). Catalysed by threonine dehydratase: 142030115; L-serine/L-threonine ammonia-lyase: SDSL (142036460).

Serine biosynthesis, glycerate-3P => serine (module M00020, partly present)
1) 3-Phospho-D-glycerate <=> 3-Phosphonooxypyruvate. Reaction R01513.
2) 3-Phosphonooxypyruvate <=> O-Phospho-L-serine. O-Phospho-L-serine + 2-Oxoglutarate <=> 3-Phosphonooxypyruvate + L-Glutamate (R04173, EC 2.6.1.52). Catalysed by phosphoserine aminotransferase: PSAT1 (142026876).
3) O-Phospho-L-serine => L-Serine. O-Phospho-L-serine + H2O <=> L-Serine + Orthophosphate (R00582, EC 3.1.3.3). Catalysed by phosphoserine phosphatase: PSPH (142033034).

Glycine cleavage system (module M00621, partly present)
1) Glycine + Lipoylprotein => [Protein]-S8-aminomethyldihydrolipoyllysine + CO2. Reaction R03425.
2) [Protein]-S8-aminomethyldihydrolipoyllysine + Tetrahydrofolate <=> Dihydrolipoylprotein + 5,10-Methylenetetrahydrofolate + Ammonia (R04125, EC 2.1.2.10). Catalysed by glycine cleavage system T protein (aminomethyltransferase): AMT (142042803).
3) Dihydrolipoylprotein => Lipoylprotein. Dihydrolipoylprotein + NAD+ <=> Lipoylprotein + NADH + H+ (R03815, EC 1.8.1.4). Catalysed by dihydrolipoyl dehydrogenase: DLD (142029806).
4) From the substrate of step 2: Glycine + Tetrahydrofolate => Ammonia + 5,10-Methylenetetrahydrofolate. Glycine + Tetrahydrofolate + NAD+ <=> 5,10-Methylenetetrahydrofolate + Ammonia + CO2 + NADH + H+ (R01221, EC 1.4.1.27). Catalysed by dihydrolipoyl dehydrogenase: DLD; glycine cleavage system T protein (aminomethyltransferase): AMT; glycine cleavage system H protein: GCSH (142036609).

Further reactions
* L-Threonine <=> Glycine. L-Threonine <=> Glycine + Acetaldehyde (R00751, EC 4.1.2.48). Catalysed by threonine aldolase: 142038601.
* Glycine => Glyoxylate. Glycine + H2O + Oxygen <=> Glyoxylate + Ammonia + Hydrogen peroxide (R00366, EC 1.4.3.3). Catalysed by D-amino-acid oxidase: DAO (142036425).
* Glycine <=> Sarcosine. S-Adenosyl-L-methionine + Glycine <=> S-Adenosyl-L-homocysteine + Sarcosine (R00367, EC 2.1.1.20). Catalysed by glycine N-methyltransferase: GNMT (142037809).
* Glycine <=> L-2-Amino-3-oxobutanoic acid. Acetyl-CoA + Glycine <=> CoA + L-2-Amino-3-oxobutanoic acid (R00371, EC 2.3.1.29). Catalysed by glycine C-acetyltransferase: GCAT (142042120).
* Aminoacetone => Methylglyoxal. Aminoacetone + H2O + Oxygen <=> Methylglyoxal + Ammonia + Hydrogen peroxide (R02529, EC 1.4.3.21, 1.4.3.4). Catalysed by monoamine oxidase: 142033581, 142033995; primary-amine oxidase: 142034819, 142034820, 142034821.
* Glycine <=> Glyoxylate. Glycine + 2-Oxoglutarate <=> Glyoxylate + L-Glutamate (R00372, EC 2.6.1.44). Catalysed by alanine-glyoxylate transaminase / (R)-3-amino-2-methylpropionate-pyruvate transaminase: AGXT2 (142026933); alanine-glyoxylate transaminase / serine-glyoxylate transaminase / serine-pyruvate transaminase: AGXT (142033378).
* Glycine => 5-Aminolevulinate. Succinyl-CoA + Glycine <=> 5-Aminolevulinate + CoA + CO2 (R00830, EC 2.3.1.37). Catalysed by 5-aminolevulinate synthase: ALAS1 (142042724).
* Glycine <=> L-Allothreonine. L-Allothreonine <=> Glycine + Acetaldehyde (R06171, EC 4.1.2.48). Catalysed by threonine aldolase: 142038601.
* L-Threonine => 2-Oxobutanoate. L-Threonine <=> 2-Oxobutanoate + Ammonia (R00996, EC 4.3.1.19). Catalysed by threonine dehydratase: 142030115; L-serine/L-threonine ammonia-lyase: SDSL.
* L-Threonine => L-2-Amino-3-oxobutanoic acid. L-Threonine + NAD+ <=> L-2-Amino-3-oxobutanoic acid + NADH + H+ (R01465, EC 1.1.1.103). Catalysed by threonine 3-dehydrogenase: 142040745.
* L-Serine <=> Hydroxypyruvate. L-Serine + Pyruvate <=> Hydroxypyruvate + L-Alanine (R00585, EC 2.6.1.51). Catalysed by alanine-glyoxylate transaminase / serine-glyoxylate transaminase / serine-pyruvate transaminase: AGXT.
* L-Serine <=> Glycine. L-Serine + Glyoxylate <=> Hydroxypyruvate + Glycine (R00588, EC 2.6.1.45). Catalysed by alanine-glyoxylate transaminase / serine-glyoxylate transaminase / serine-pyruvate transaminase: AGXT.
* L-Serine <=> D-Serine (R00589, EC 5.1.1.18). Catalysed by serine racemase: SRR (142033074).
* D-Serine <=> Pyruvate. D-Serine <=> Pyruvate + Ammonia (R00221, EC 4.3.1.18). Catalysed by D-serine ammonia-lyase: 142028581.
* D-Glycerate <=> Hydroxypyruvate. D-Glycerate + NAD+ <=> Hydroxypyruvate + NADH + H+ (R01388, EC 1.1.1.81). Catalysed by glyoxylate/hydroxypyruvate reductase: GRHPR (142026973).
* D-Glycerate <=> Hydroxypyruvate. D-Glycerate + NADP+ <=> Hydroxypyruvate + NADPH + H+ (R01392, EC 1.1.1.79, 1.1.1.81). Catalysed by glyoxylate/hydroxypyruvate reductase: GRHPR.
* D-Glycerate => 2-Phospho-D-glycerate. D-Glycerate + ATP <=> 2-Phospho-D-glycerate + ADP (R08572, EC 2.7.1.165). Catalysed by glycerate 2-kinase: GLYCTK (142042715).
* 2-Phospho-D-glycerate <=> 3-Phospho-D-glycerate (R01518, EC 5.4.2.11). Catalysed by 2,3-bisphosphoglycerate-dependent phosphoglycerate mutase: PGAM1 (142030283); bisphosphoglycerate/phosphoglycerate mutase: BPGM (142041967).

Modules complete in this genome
* Creatine pathway (M00047)
* Betaine biosynthesis, choline => betaine (M00555)
* Betaine metabolism, animals, betaine => glycine (M00974)
